A KEGG organism pathway
Organism: Streptomyces viridosporus (Prokaryotes > Bacteria > Actinomycetota > Streptomyces)
Derived from the reference map by orthology, which does not show that the pathway is active here.

## Reaction sequence 1
(1) Nitrate <=> Nitrite. Nitrite + Acceptor + H2O <=> Nitrate + Reduced acceptor (R00798, EC 1.7.99.-). Catalysed by assimilatory nitrate reductase electron transfer subunit: CP969_13570; assimilatory nitrate reductase catalytic subunit: CP969_13540.
(2) Nitrite => Ammonia. Ammonia + 3 NAD+ + 2 H2O <=> Nitrite + 3 NADH + 3 H+ (R00787, EC 1.7.1.15). Catalysed by nitrite reductase (NADH) large subunit: CP969_13575; nitrite reductase (NADH) small subunit: CP969_13580.

## Further reactions
* Ammonia => L-Glutamine. ATP + L-Glutamate + Ammonia <=> ADP + Orthophosphate + L-Glutamine (R00253, EC 6.3.1.2). Catalysed by glutamine synthetase: CP969_32490, CP969_09035, glnA (CP969_12085), CP969_12120, glnA (CP969_12290), CP969_21140.
* L-Glutamate <=> Ammonia. L-Glutamate + NAD+ + H2O <=> 2-Oxoglutarate + Ammonia + NADH + H+ (R00243, EC 1.4.1.2, 1.4.1.3). Catalysed by glutamate dehydrogenase (NAD(P)+): CP969_03305; glutamate dehydrogenase: CP969_16135.
* L-Glutamate <=> Ammonia. L-Glutamate + NADP+ + H2O <=> 2-Oxoglutarate + Ammonia + NADPH + H+ (R00248, EC 1.4.1.13, 1.4.1.3, 1.4.1.4). Catalysed by glutamate dehydrogenase (NAD(P)+): CP969_03305; glutamate dehydrogenase (NADP+): CP969_23070; glutamate synthase (NADPH) large chain: CP969_11220; glutamate synthase (NADPH) small chain: CP969_10955, CP969_11215.
* L-Glutamine => L-Glutamate. 2 L-Glutamate + NADP+ <=> L-Glutamine + 2-Oxoglutarate + NADPH + H+ (R00114, EC 1.4.1.13). Catalysed by glutamate synthase (NADPH) large chain: CP969_11220; glutamate synthase (NADPH) small chain: CP969_10955, CP969_11215.
* CO2 => HCO3-. HCO3- + H+ <=> CO2 + H2O (R10092, EC 4.2.1.1). Catalysed by carbonic anhydrase: CP969_29310, CP969_11560.
* 2-Nitropropane => Nitrite. Ethylnitronate + Oxygen + Reduced FMN <=> Acetaldehyde + Nitrite + FMN + H2O (R00025, EC 1.13.12.16). Catalysed by nitronate monooxygenase: CP969_13855.

## Other genes on the map
* CP969_15945: NarK/NasA family nitrate transporter [K02575]

Name of this pathway: Nitrogen metabolism - Streptomyces viridosporus
KEGG pathway svd00910
Class: Metabolism > Energy metabolism

The biological process of the nitrogen cycle is a complex interplay among different microorganisms catalyzing different reactions, where nitrogen is found in various oxidation states ranging from +5 in nitrate to -3 in ammonia. The core nitrogen cycle involves four reduction pathways and two oxidation pathways. Nitrogen fixation is the process of reducing atmospheric molecular nitrogen to ammonia, a biologically useful reduced form incorporated into amino acids and other vital compounds. The ability of fixing atmospheric nitrogen by the nitrogenase enzyme complex is present in restricted prokaryotes (diazotrophs). The other reduction pathways are assimilatory nitrate reduction and dissimilatory nitrate reduction both for conversion to ammonia, and denitrification. Denitrification is a respiration in which nitrate or nitrite is reduced as a terminal electron acceptor under low oxygen or anoxic conditions, producing gaseous nitrogen compounds (N2, NO and N2O) to the atmosphere. The two oxidation pathways are nitrification and anaerobic ammonium oxidation (anammox). Nitrification is the oxidation of ammonia (NH3) with oxygen into nitrite followed by the oxidation of nitrite into nitrate. The first step is performed by ammonia-oxidizing microorganisms (e.g., Nitrosomonas and Nitrosococcus) and the second step by nitrite-oxidizing microorganisms (e.g., Nitrobacter). Anammox is a biochemical process of oxidizing ammonium (NH4+) into dinitrogen gas (N2) using nitrite as an electron acceptor. It occurs in the anammoxosome, a membrane bound compartment inside the cytoplasm, of anammox bacteria (e.g., Planctomycetes).
